LPS lipid A biosynthesis in Propionibacterium australiense

Class: Bacterial outer membrane biogenesis. Proteins placed by automatic annotation (unreviewed entries).

Member: UDP-N-acetylglucosamine diphosphorylase (EC 2.7.7.23); glucosamine-1-phosphate N-acetyltransferase (EC 2.3.1.157). Genes: glmU (PROPAUS_2175, A0A383S9E9)
  N-acetyl-alpha-D-glucosamine 1-phosphate + UTP + H(+) = UDP-N-acetyl-alpha-D-glucosamine + diphosphate [RHEA:13509]
  alpha-D-glucosamine 1-phosphate + acetyl-CoA = N-acetyl-alpha-D-glucosamine 1-phosphate + CoA + H(+) [RHEA:13725]
